Corynebacterium-Pseudopelargi (paromita98/RECONSTRUCTION-OF-GENOME-SCALE-METABOLIC-MODEL): THRBIOSYN-GS
Organism: Corynebacterium pseudopelargi
7 reactions and 4 genes.

1. ATP:L-aspartate 4-phosphotransferase, EC 2.7.2.4
   ATP + L-Aspartate ⇌ ADP + 4-Phospho-L-aspartate  (cytosol)
   Genes: NZ_CP033898_1_2209188_2207989
   KEGG R00480; MetaNetX MNXR96085

2. L-Aspartate-4-semialdehyde:NADP+ oxidoreductase (phosphorylating), EC 1.2.1.11
   Phosphate + NADP + L-Aspartate4-semialdehyde ⇌ H+ + NADPH + 4-Phospho-L-aspartate  (cytosol)
   Genes: NZ_CP033898_1_2207896_2206874
   KEGG R02291; MetaNetX MNXR96039

3. L-Homoserine:NAD+ oxidoreductase, EC 1.1.1.3
   H+ + NADH + L-Aspartate4-semialdehyde → NAD + L-Homoserine  (cytosol)
   Genes: NZ_CP033898_1_1465225_1464005
   KEGG R01773; MetaNetX MNXR100735

4. ATP:L-homoserine O-phosphotransferase, EC 2.7.1.39
   ATP + L-Homoserine → H+ + ADP + O-Phospho-L-homoserine  (cytosol)
   Genes: NZ_CP033898_1_1463990_1463091
   KEGG R01771; MetaNetX MNXR100737

5. O-phospho-L-homoserine phosphate-lyase (adding water;L-threonine-forming), EC 4.2.3.1
   H2O + O-Phospho-L-homoserine ⇌ Phosphate + L-Threonine  (cytosol)
   KEGG R01466; MetaNetX MNXR104846

6. L-Homoserine:NADP+ oxidoreductase, EC 1.1.1.3
   H+ + NADPH + L-Aspartate4-semialdehyde → NADP + L-Homoserine  (cytosol)
   Genes: NZ_CP033898_1_1465225_1464005
   KEGG R01775; MetaNetX MNXR100734

7. O-Phospho-4-hydroxy-L-threonine phospho-lyase (adding water), EC 4.2.3.1
   H2O + 4-(Phosphonooxy)-threonine ⇌ Phosphate + 4-Hydroxy-L-threonine  (cytosol)
   KEGG R05086; MetaNetX MNXR95024